Organism: Digitaria exilis
Source: MapMan bin assignment (PLAZA 5.0)

Genes assigned to this bin (1):
- Dexi1B01G0031250

MapMan bin: Vesicle trafficking > post-Golgi trafficking > clathrin coated vesicle (CCV) machinery > AP-5 cargo adaptor complex > large subunit beta (AP5B)
Identifier: 22.3.1.6.2
Parent bin: Vesicle trafficking > post-Golgi trafficking > clathrin coated vesicle (CCV) machinery > AP-5 cargo adaptor complex
